Photosystem I in Gloeocapsopsis dulcis AAB1

Genome GCA_032163395.1 (Cyanobacteriota); 15 of 17 orthologous groups present.

- PsaA, Photosystem I reaction center subunit A1, PsaA (COG5701): P0S91_13235 (WNN87302.1, 752 aa)
- PsaB, Photosystem I reaction center subunit A2, PsaB (COG5702): P0S91_07520 (WNN90914.1, 738 aa), P0S91_13230 (WNN87301.1, 738 aa)
- PsaC, Photosystem I reaction center iron-sulfur center subunit VII, PsaC (COG5703): P0S91_00495 (WNN89616.1, 82 aa)
- PsaF, Photosystem I reaction center subunit III, PsaF (COG5706): P0S91_23870 (WNN89240.1, 164 aa)
- PsaI, Photosystem I reaction center subunit VIII, PsaI (COG5707): P0S91_05415 (WNN90523.1, 39 aa)
- PsaJ, Photosystem I reaction center subunit IX, PsaJ (COG5708): P0S91_23865 (WNN89239.1, 49 aa)
- PsaK, Photosystem I reaction center subunit X, PsaK (COG5709): P0S91_17000 (WNN87989.1, 93 aa)
- PsaL, Photosystem I reaction center subunit XI, PsaL (COG5710): P0S91_23860 (WNN89238.1, 172 aa)
- PsaM, Photosystem I reaction center subunit XII, PsaM (COG5711): P0S91_21615 (WNN88835.1, 31 aa)
- Ycf4, Photosystem I assembly protein Ycf4 (COG5712): P0S91_23490 (WNN89174.1, 198 aa)
- Ycf3, Photosystem I assembly protein Ycf3, contains TPR repeats (COG5713): P0S91_11415 (WNN91634.1, 390 aa), P0S91_15645 (WNN87746.1, 171 aa), P0S91_19955 (WNN88537.1, 254 aa)
- Ycf37, Photosystem I assembly protein Ycf37, contains TPR repeats (COG5714): P0S91_17210 (WNN88026.1, 241 aa), P0S91_23445 (WNN89168.1, 176 aa)
- Ycf33, Photosystem I auxiliary component Ycf33, involved in cyclic electron transport (COG5715): P0S91_15690 (WNN87754.1, 68 aa)
- LHCA5, Photosystem I light harvesting complex protein, LHCA5/LHCA6/HLI5/Ycf17 family (COG5743): P0S91_03580 (WNN90193.1, 66 aa), P0S91_05455 (WNN90531.1, 59 aa), P0S91_05460 (WNN90532.1, 59 aa), P0S91_09560 (WNN91291.1, 387 aa), P0S91_12210 (WNN91777.1, 57 aa), P0S91_13040 (WNN87265.1, 65 aa), P0S91_16410 (WNN87885.1, 70 aa)
- PsaX, Photosystem I protein PsaX (COG5745): P0S91_06415 (WNN90709.1, 45 aa)
Not found in this genome: PsaD (COG5704), PsaE (COG5705)
